Mild drought

Organism: Picea abies
Source: Plant Reactome R-PAB-9928970

Inferred computationally, by protein orthology, from the curated rice pathway; names of forms and residue numbers follow that pathway's proteins.

Parent pathway: Flowering under drought stress
Child pathways:
- Drought escape (DE) via ABA-dependent pathway
- Drought escape (DE) via ABA-independent pathway

Genes (sub-pathways included) (22): MA_10316458g0010, MA_103288g0010, MA_103946g0010, MA_10426334g0010, MA_10431892g0010, MA_10435530g0010, MA_10437131g0020, MA_124244g0020, MA_141872g0010, MA_18107g0010, MA_19575g0010, MA_19634g0010, MA_400747g0010, MA_477123g0010, MA_54929g0010, MA_601142g0010, MA_61649g0010, MA_71728g0010, MA_7292g0010, MA_8982282g0010, MA_9051g0010, MA_9866844g0010